Lipopolysaccharide biosynthesis in Malaciobacter halophilus

Class: Bacterial outer membrane biogenesis. Proteins placed by automatic annotation (unreviewed entries).

Member: 3-deoxy-8-phosphooctulonate synthase (EC 2.5.1.55). Genes: CP960_11740 (A0A2N1J0A7)
  D-arabinose 5-phosphate + phosphoenolpyruvate + H2O = 3-deoxy-alpha-D-manno-2-octulosonate-8-phosphate + phosphate [RHEA:14053]
